Organism: Arachis hypogaea. Proteins placed by automatic annotation (unreviewed entries).

Member: succinate-semialdehyde dehydrogenase (NAD(+)) (EC 1.2.1.24); succinate-semialdehyde dehydrogenase [NAD(P)(+)] (EC 1.2.1.16). Genes: Ahy_A07g035935 (A0A445CEU3)
  succinate semialdehyde + NAD(+) + H2O = succinate + NADH + 2 H(+) [RHEA:13217]

Pathway: 4-aminobutanoate degradation (amino-acid degradation) in Arachis hypogaea.
